A KEGG organism pathway
Organism: Lutzomyia longipalpis (Eukaryotes > Animals > Insects > Diptera)
Derived from the reference map by orthology, which does not show that the pathway is active here.
Only part of this genome's gene assignments is listed here.

[Reaction sequence 1 (genes listed for only part of it)]
Step 1: Acetyl-[acyl-carrier protein] + Malonyl-[acyl-carrier protein] => Acetoacetyl-[acp]. Acetyl-[acyl-carrier protein] + Malonyl-[acyl-carrier protein] <=> Acetoacetyl-[acp] + CO2 + Acyl-carrier protein (R04355, EC 2.3.1.179). Catalysed by 3-oxoacyl-[acyl-carrier-protein] synthase II: 129789389.
Step 2: Acetoacetyl-[acp] <=> (3R)-3-Hydroxybutanoyl-[acyl-carrier protein]. Reaction R04533.
Step 3: (3R)-3-Hydroxybutanoyl-[acyl-carrier protein] <=> But-2-enoyl-[acyl-carrier protein]. (3R)-3-Hydroxybutanoyl-[acyl-carrier protein] <=> But-2-enoyl-[acyl-carrier protein] + H2O (R04428, EC 4.2.1.-). Catalysed by 3-hydroxyacyl-thioester dehydratase, animal type: 129786936.
Step 4: But-2-enoyl-[acyl-carrier protein] <=> Butyryl-[acp]. Reaction R04429 or R04430.
Step 5: Butyryl-[acp] + Malonyl-[acyl-carrier protein] => 3-Oxohexanoyl-[acp]. Butyryl-[acp] + Malonyl-[acyl-carrier protein] <=> 3-Oxohexanoyl-[acp] + CO2 + Acyl-carrier protein (R04952, EC 2.3.1.179). Catalysed by 3-oxoacyl-[acyl-carrier-protein] synthase II: 129789389.
Step 6: 3-Oxohexanoyl-[acp] <=> (3R)-3-Hydroxyhexanoyl-[acyl-carrier protein]. Reaction R04953.
Step 7: (3R)-3-Hydroxyhexanoyl-[acyl-carrier protein] <=> trans-Hex-2-enoyl-[acp]. (3R)-3-Hydroxyhexanoyl-[acyl-carrier protein] <=> trans-Hex-2-enoyl-[acp] + H2O (R04954, EC 4.2.1.-). Catalysed by 3-hydroxyacyl-thioester dehydratase, animal type: 129786936.
Step 8: trans-Hex-2-enoyl-[acp] <=> Hexanoyl-[acp]. Reaction R04955 or R04956.
Step 9: Hexanoyl-[acp] + Malonyl-[acyl-carrier protein] => 3-Oxooctanoyl-[acp]. Hexanoyl-[acp] + Malonyl-[acyl-carrier protein] <=> 3-Oxooctanoyl-[acp] + CO2 + Acyl-carrier protein (R04957, EC 2.3.1.179). Catalysed by 3-oxoacyl-[acyl-carrier-protein] synthase II: 129789389.
Step 10: 3-Oxooctanoyl-[acp] <=> (3R)-3-Hydroxyoctanoyl-[acyl-carrier protein]. Reaction R04536.
Step 11: (3R)-3-Hydroxyoctanoyl-[acyl-carrier protein] <=> trans-Oct-2-enoyl-[acp]. (3R)-3-Hydroxyoctanoyl-[acyl-carrier protein] <=> trans-Oct-2-enoyl-[acp] + H2O (R04537, EC 4.2.1.-). Catalysed by 3-hydroxyacyl-thioester dehydratase, animal type: 129786936.
Step 12: trans-Oct-2-enoyl-[acp] <=> Octanoyl-[acp]. Reaction R04958 or R04959.
Step 13: Octanoyl-[acp] + Malonyl-[acyl-carrier protein] => 3-Oxodecanoyl-[acp]. Octanoyl-[acp] + Malonyl-[acyl-carrier protein] <=> 3-Oxodecanoyl-[acp] + CO2 + Acyl-carrier protein (R04960, EC 2.3.1.179). Catalysed by 3-oxoacyl-[acyl-carrier-protein] synthase II: 129789389.
Step 14: 3-Oxodecanoyl-[acp] <=> (3R)-3-Hydroxydecanoyl-[acyl-carrier protein]. Reaction R04534.
Step 15: (3R)-3-Hydroxydecanoyl-[acyl-carrier protein] <=> trans-Dec-2-enoyl-[acp]. (3R)-3-Hydroxydecanoyl-[acyl-carrier protein] <=> trans-Dec-2-enoyl-[acp] + H2O (R04535, EC 4.2.1.-). Catalysed by 3-hydroxyacyl-thioester dehydratase, animal type: 129786936.
Step 16: trans-Dec-2-enoyl-[acp] <=> Decanoyl-[acp]. Reaction R04961 or R04962.
Step 17: Decanoyl-[acp] + Malonyl-[acyl-carrier protein] => 3-Oxododecanoyl-[acp]. Decanoyl-[acp] + Malonyl-[acyl-carrier protein] <=> 3-Oxododecanoyl-[acp] + CO2 + Acyl-carrier protein (R04963, EC 2.3.1.179). Catalysed by 3-oxoacyl-[acyl-carrier-protein] synthase II: 129789389.
Step 18: 3-Oxododecanoyl-[acp] <=> (3R)-3-Hydroxydodecanoyl-[acyl-carrier protein]. Reaction R04964.
Step 19: (3R)-3-Hydroxydodecanoyl-[acyl-carrier protein] <=> trans-Dodec-2-enoyl-[acp]. (3R)-3-Hydroxydodecanoyl-[acyl-carrier protein] <=> trans-Dodec-2-enoyl-[acp] + H2O (R04965, EC 4.2.1.-). Catalysed by 3-hydroxyacyl-thioester dehydratase, animal type: 129786936.
Step 20: trans-Dodec-2-enoyl-[acp] <=> Dodecanoyl-[acyl-carrier protein]. Reaction R04724 or R04725.
Step 21: Dodecanoyl-[acyl-carrier protein] + Malonyl-[acyl-carrier protein] => 3-Oxotetradecanoyl-[acp]. Dodecanoyl-[acyl-carrier protein] + Malonyl-[acyl-carrier protein] <=> 3-Oxotetradecanoyl-[acp] + CO2 + Acyl-carrier protein (R04726, EC 2.3.1.179). Catalysed by 3-oxoacyl-[acyl-carrier-protein] synthase II: 129789389.
Step 22: 3-Oxotetradecanoyl-[acp] <=> (3R)-3-Hydroxytetradecanoyl-[acyl-carrier protein]. Reaction R04566.
Step 23: (3R)-3-Hydroxytetradecanoyl-[acyl-carrier protein] <=> trans-Tetradec-2-enoyl-[acp]. (3R)-3-Hydroxytetradecanoyl-[acyl-carrier protein] <=> trans-Tetradec-2-enoyl-[acp] + H2O (R04568, EC 4.2.1.-). Catalysed by 3-hydroxyacyl-thioester dehydratase, animal type: 129786936.
Step 24: trans-Tetradec-2-enoyl-[acp] <=> Tetradecanoyl-[acp]. Reaction R04966 or R04967.
Step 25: Tetradecanoyl-[acp] + Malonyl-[acyl-carrier protein] => 3-Oxohexadecanoyl-[acp]. Tetradecanoyl-[acp] + Malonyl-[acyl-carrier protein] <=> 3-Oxohexadecanoyl-[acp] + CO2 + Acyl-carrier protein (R04968, EC 2.3.1.179). Catalysed by 3-oxoacyl-[acyl-carrier-protein] synthase II: 129789389.
Step 26: 3-Oxohexadecanoyl-[acp] <=> (3R)-3-Hydroxypalmitoyl-[acyl-carrier protein]. Reaction R04543.
Step 27: (3R)-3-Hydroxypalmitoyl-[acyl-carrier protein] <=> trans-Hexadec-2-enoyl-[acp]. (3R)-3-Hydroxypalmitoyl-[acyl-carrier protein] <=> trans-Hexadec-2-enoyl-[acp] + H2O (R04544, EC 4.2.1.-). Catalysed by 3-hydroxyacyl-thioester dehydratase, animal type: 129786936.
Step 28: trans-Hexadec-2-enoyl-[acp] <=> Hexadecanoyl-[acp]. Reaction R04969 or R04970.

[Reaction sequence 2 (genes listed for only part of it)]
Step 1: Acetyl-CoA <=> Malonyl-CoA. ATP + Acetyl-CoA + HCO3- <=> ADP + Orthophosphate + Malonyl-CoA (R00742, EC 6.4.1.2). Catalysed by acetyl-CoA carboxylase / biotin carboxylase 1: ACC (129787497).
Step 2: Malonyl-CoA => Malonyl-[acyl-carrier protein]. Malonyl-CoA + Acyl-carrier protein <=> CoA + Malonyl-[acyl-carrier protein] (R01626, EC 2.3.1.39). Catalysed by [acyl-carrier-protein] S-malonyltransferase: beg (129793206).
Step 3: From the substrate of step 1: Acetyl-CoA => Acetyl-[acyl-carrier protein]. Reaction R01624.
Step 4: Acetyl-[acyl-carrier protein] + Malonyl-[acyl-carrier protein] => Acetoacetyl-[acp]. Reaction R04355 (129789389), as in step 1 of reaction sequence 1.

[Further reactions]
  Hexadecanoic acid => Palmitoyl-CoA. ATP + Hexadecanoic acid + CoA <=> AMP + Palmitoyl-CoA + Diphosphate (R01280, EC 6.2.1.3). Catalysed by long-chain-fatty-acid---CoA ligase: Acsl (129796390); long-chain-fatty-acid---CoA ligase: bgm (129789865).
  Acyl-[acyl-carrier protein] + Malonyl-[acyl-carrier protein] => 3-Oxoacyl-[acyl-carrier protein]. Acyl-[acyl-carrier protein] + Malonyl-[acyl-carrier protein] <=> 3-Oxoacyl-[acyl-carrier protein] + CO2 + Acyl-carrier protein (R02768, EC 2.3.1.179). Catalysed by 3-oxoacyl-[acyl-carrier-protein] synthase II: 129789389.
  (3R)-3-Hydroxyacyl-[acyl-carrier protein] <=> trans-2,3-Dehydroacyl-[acyl-carrier protein]. (3R)-3-Hydroxyacyl-[acyl-carrier protein] <=> trans-2,3-Dehydroacyl-[acyl-carrier protein] + H2O (R10208, EC 4.2.1.-). Catalysed by 3-hydroxyacyl-thioester dehydratase, animal type: 129786936.
  Hexadecanoyl-[acp] + Malonyl-[acyl-carrier protein] => 3-Oxostearoyl-[acp]. Hexadecanoyl-[acp] + Malonyl-[acyl-carrier protein] <=> 3-Oxostearoyl-[acp] + Acyl-carrier protein + CO2 (R07762, EC 2.3.1.179). Catalysed by 3-oxoacyl-[acyl-carrier-protein] synthase II: 129789389.
  Long-chain fatty acid => Long-chain acyl-CoA. ATP + Long-chain fatty acid + CoA <=> AMP + Diphosphate + Long-chain acyl-CoA (R00390, EC 6.2.1.3). Catalysed by long-chain-fatty-acid---CoA ligase: Acsl; long-chain-fatty-acid---CoA ligase: bgm.

[Other genes on the map]
  129794334: 17beta-estradiol 17-dehydrogenase / 3alpha(17beta)-hydroxysteroid dehydrogenase (NAD+) / 3-oxoacyl-[acyl-carrier protein] reductase alpha subunit [K13370; EC 1.1.1.62, 1.1.1.239]

This pathway is Fatty acid biosynthesis - Lutzomyia longipalpis.
KEGG pathway lll00061
Class: Metabolism > Lipid metabolism

[Modules complete in this genome]
  beta-Oxidation, acyl-CoA synthesis (M00086)
  Fatty acid biosynthesis, elongation (M00083)
